Pathway: Carotenoid biosynthesis - Methanofollis aquaemaris
KEGG pathway maqe00906
Organism: Methanofollis aquaemaris (Prokaryotes > Archaea > Methanobacteriota > Methanofollis)
Projected from a reference pathway through KEGG orthologs, so not all of it need apply to this organism.
Class: Metabolism > Metabolism of terpenoids and polyketides

Bacterioruberin biosynthesis, archaea, lycopene => bacterioruberin (module M01041, partly present)
1. Lycopene => Dihydroisopentenyldehydrorhodopin. Dimethylallyl diphosphate + Lycopene + H2O <=> Dihydroisopentenyldehydrorhodopin + Diphosphate (R12285, EC 2.5.1.150). Catalysed by lycopene elongase/hydratase (dihydrobisanhydrobacterioruberin-forming): RJ40_05265.
2. Dihydroisopentenyldehydrorhodopin => Isopentenyldehydrorhodopin. Dihydroisopentenyldehydrorhodopin + Acceptor <=> Isopentenyldehydrorhodopin + Reduced acceptor (R12708, EC 1.3.99.37). Catalysed by 1-hydroxy-2-isopentenylcarotenoid 3,4-desaturase: crtI (RJ40_05275).
3. Isopentenyldehydrorhodopin => Dihydrobisanhydrobacterioruberin. Dimethylallyl diphosphate + Isopentenyldehydrorhodopin + H2O <=> Dihydrobisanhydrobacterioruberin + Diphosphate (R12286, EC 2.5.1.150). Catalysed by lycopene elongase/hydratase (dihydrobisanhydrobacterioruberin-forming): RJ40_05265.
4. Dihydrobisanhydrobacterioruberin => Bisanhydrobacterioruberin. Dihydrobisanhydrobacterioruberin + Acceptor <=> Bisanhydrobacterioruberin + Reduced acceptor (R12709, EC 1.3.99.37). Catalysed by 1-hydroxy-2-isopentenylcarotenoid 3,4-desaturase: crtI.
5. Bisanhydrobacterioruberin => Monoanhydrobacterioruberin. Reaction R12712. No gene is listed for this step.
6. Monoanhydrobacterioruberin => Bacterioruberin. Reaction R12711. No gene is listed for this step.

Further reactions
Geranylgeranyl diphosphate => Prephytoene diphosphate. 2 Geranylgeranyl diphosphate <=> Diphosphate + Prephytoene diphosphate (R02065, EC 2.5.1.32). Catalysed by 15-cis-phytoene synthase: RJ40_05270.
Prephytoene diphosphate => 15-cis-Phytoene. Prephytoene diphosphate <=> Diphosphate + 15-cis-Phytoene (R04218, EC 2.5.1.32). Catalysed by 15-cis-phytoene synthase: RJ40_05270.
Prephytoene diphosphate => 15-cis-Phytoene. Prephytoene diphosphate <=> all-trans-Phytoene + Diphosphate (R07270, EC 2.5.1.32). Catalysed by 15-cis-phytoene synthase: RJ40_05270.
